Regulon: Araha.1407s0049 targets
Species: Arabidopsis halleri
Database: PlantRegMap
Method: promoter scan with the factor's binding motif, no further support

Genes with the motif in their promoter (271):
Araha.0253s0009, Araha.0354s0002, Araha.0374s0006, Araha.0437s0005, Araha.0490s0002, Araha.0510s0003, Araha.0525s0009, Araha.0550s0016, Araha.0550s0041, Araha.0620s0004, Araha.0626s0004, Araha.0626s0005, Araha.0643s0001, Araha.0783s0002, Araha.0838s0016, Araha.0859s0002, Araha.0897s0003, Araha.10135s0004, Araha.10232s0001, Araha.10263s0002, Araha.10283s0004, Araha.10508s0001, Araha.10564s0007, Araha.10835s0007, Araha.10959s0002,
Araha.10976s0017, Araha.11024s0005, Araha.11325s0002, Araha.1155s0002, Araha.1159s0007, Araha.11756s0004, Araha.11756s0194, Araha.11756s0201, Araha.11872s0001, Araha.11901s0003, Araha.12053s0004, Araha.12093s0003, Araha.1212s0003, Araha.12210s0001, Araha.12210s0014, Araha.12210s0016, Araha.12285s0003, Araha.12289s0003, Araha.12291s0006, Araha.12291s0008, Araha.1252s0013, Araha.12544s0007, Araha.12632s0009, Araha.12673s0001, Araha.12795s0003,
Araha.12798s0007, Araha.1295s0009, Araha.13195s0002, Araha.13195s0003, Araha.1323s0004, Araha.1323s0005, Araha.13311s0001, Araha.13360s0008, Araha.13387s0001, Araha.13428s0002, Araha.13527s0001, Araha.13706s0002, Araha.14266s0002, Araha.1435s0013, Araha.14574s0004, Araha.14757s0002, Araha.14813s0015, Araha.14871s0002, Araha.14948s0001, Araha.15288s0003, Araha.15521s0004, Araha.15521s0008, Araha.15695s0010, Araha.1578s0018, Araha.16498s0001,
Araha.16799s0002, Araha.16804s0004, Araha.17461s0005, Araha.17461s0006, Araha.17461s0007, Araha.17510s0004, Araha.17613s0007, Araha.17613s0008, Araha.17871s0001, Araha.18811s0001, Araha.18811s0002, Araha.18846s0002, Araha.1898s0005, Araha.1906s0011, Araha.19157s0013, Araha.19321s0008, Araha.1971s0013, Araha.19845s0001, Araha.1984s0001, Araha.19901s0001, Araha.19953s0005, Araha.19997s0001, Araha.20532s0002, Araha.20926s0004, Araha.2117s0001,
Araha.21185s0007, Araha.2124s0007, Araha.21283s0003, Araha.2133s0011, Araha.21343s0001, Araha.2177s0014, Araha.2190s0002, Araha.2210s0003, Araha.22350s0001, Araha.22556s0009, Araha.22585s0002, Araha.2258s0002, Araha.22795s0003, Araha.2280s0007, Araha.2296s0010, Araha.23368s0001, Araha.23423s0001, Araha.2368s0004, Araha.24483s0002, Araha.24860s0001, Araha.2504s0009, Araha.25062s0002, Araha.25108s0002, Araha.25182s0008, Araha.25299s0004,
Araha.25676s0010, Araha.25971s0003, Araha.2637s0009, Araha.27097s0002, Araha.27544s0003, Araha.2755s0003, Araha.2779s0007, Araha.27816s0001, Araha.27959s0002, Araha.27966s0002, Araha.28434s0003, Araha.28802s0002, Araha.2901s0002, Araha.29161s0001, Araha.2923s0009, Araha.2933s0006, Araha.29348s0001, Araha.29758s0002, Araha.29796s0002, Araha.3144s0001, Araha.31537s0001, Araha.31673s0004, Araha.3179s0005, Araha.31859s0001, Araha.31904s0002,
Araha.32332s0002, Araha.3271s0004, Araha.32749s0001, Araha.33049s0010, Araha.3365s0003, Araha.33903s0001, Araha.33992s0001, Araha.33992s0002, Araha.33992s0003, Araha.3403s0021, Araha.3403s0035, Araha.34277s0001, Araha.34695s0002, Araha.34695s0003, Araha.35043s0002, Araha.35607s0004, Araha.35694s0001, Araha.36252s0001, Araha.36627s0003, Araha.3685s0002, Araha.3691s0001, Araha.3727s0001, Araha.37774s0001, Araha.3802s0002, Araha.38628s0003,
Araha.38982s0001, Araha.39079s0002, Araha.39155s0002, Araha.3975s0002, Araha.3975s0004, Araha.4005s0004, Araha.40371s0001, Araha.4197s0022, Araha.4309s0003, Araha.4309s0016, Araha.43502s0001, Araha.43517s0001, Araha.43546s0002, Araha.43843s0003, Araha.43982s0003, Araha.43982s0007, Araha.44660s0003, Araha.4507s0009, Araha.4507s0010, Araha.4531s0022, Araha.46337s0001, Araha.46532s0001, Araha.47447s0001, Araha.4747s0004, Araha.4747s0005,
Araha.4765s0002, Araha.4821s0001, Araha.4848s0004, Araha.48580s0001, Araha.49900s0001, Araha.49920s0001, Araha.5004s0007, Araha.5006s0020, Araha.5006s0021, Araha.5052s0033, Araha.5140s0002, Araha.51484s0001, Araha.5185s0001, Araha.5271s0004, Araha.5344s0001, Araha.5366s0008, Araha.5385s0002, Araha.5397s0006, Araha.5421s0013, Araha.54902s0001, Araha.55002s0001, Araha.55270s0001, Araha.5551s0002, Araha.5551s0003, Araha.55613s0001,
Araha.5658s0004, Araha.57288s0004, Araha.5731s0002, Araha.5749s0002, Araha.57632s0001, Araha.5826s0009, Araha.5927s0002, Araha.60104s0001, Araha.60507s0004, Araha.60507s0005, Araha.6333s0002, Araha.63572s0003, Araha.64546s0001, Araha.64645s0001, Araha.65784s0001, Araha.6604s0007, Araha.6604s0008, Araha.6774s0002, Araha.6840s0003, Araha.6915s0005, Araha.6954s0002, Araha.7109s0016, Araha.7188s0001, Araha.72004s0001, Araha.72070s0001,
Araha.7389s0006, Araha.7395s0006, Araha.7406s0006, Araha.7652s0001, Araha.7719s0001, Araha.7747s0004, Araha.7747s0005, Araha.7802s0002, Araha.8008s0004, Araha.8008s0006, Araha.8614s0009, Araha.8818s0006, Araha.8855s0009, Araha.9462s0006, Araha.9570s0002, Araha.9823s0001, Araha.9897s0002, Araha.9924s0001, Araha.9925s0011, Araha.9974s0001, Araha.9974s0002
